A KEGG organism pathway
Organism: Acidiphilium cryptum (Prokaryotes > Bacteria > Alphaproteobacteria > Acidiphilium)
The steps and any description are KEGG's general ones. This genome's genes are matched to them by orthology.

[Reaction sequence 1 (genes listed for only part of it)]
1. L-Glutamate => L-Glutamyl-tRNA(Glu). tRNA(Glu) + L-Glutamate + ATP <=> L-Glutamyl-tRNA(Glu) + Diphosphate + AMP (R05578, EC 6.1.1.17). Catalysed by glutamyl-tRNA synthetase: Acry_1959, Acry_2675.
2. L-Glutamyl-tRNA(Glu) => (S)-4-Amino-5-oxopentanoate. Reaction R04109. No gene is listed for this step.
3. (S)-4-Amino-5-oxopentanoate => 5-Aminolevulinate. Reaction R02272. No gene is listed for this step.
4. 5-Aminolevulinate => Porphobilinogen. 2 5-Aminolevulinate <=> Porphobilinogen + 2 H2O (R00036, EC 4.2.1.24). Catalysed by porphobilinogen synthase: Acry_0181.
5. Porphobilinogen => Hydroxymethylbilane. 4 Porphobilinogen + H2O <=> Hydroxymethylbilane + 4 Ammonia (R00084, EC 2.5.1.61). Catalysed by hydroxymethylbilane synthase: Acry_0128.
6. Hydroxymethylbilane => Uroporphyrinogen III. Hydroxymethylbilane <=> Uroporphyrinogen III + H2O (R03165, EC 4.2.1.75). Catalysed by uroporphyrinogen-III synthase: Acry_0127.
7. Uroporphyrinogen III => Coproporphyrinogen III. Uroporphyrinogen III <=> Coproporphyrinogen III + 4 CO2 (R03197, EC 4.1.1.37). Catalysed by uroporphyrinogen decarboxylase: Acry_2475.
8. Coproporphyrinogen III => Protoporphyrinogen IX. Coproporphyrinogen III + Oxygen <=> Protoporphyrinogen IX + 2 CO2 + 2 H2O (R03220, EC 1.3.3.3). Catalysed by coproporphyrinogen III oxidase: Acry_2944. Alternatively: Coproporphyrinogen III + 2 S-Adenosyl-L-methionine <=> Protoporphyrinogen IX + 2 CO2 + 2 L-Methionine + 2 5'-Deoxyadenosine (R06895, EC 1.3.98.3). Catalysed by oxygen-independent coproporphyrinogen III oxidase: Acry_1560.
9. Protoporphyrinogen IX => Protoporphyrin. Protoporphyrinogen IX + 3 Acceptor <=> Protoporphyrin + 3 Reduced acceptor (R12605, EC 1.3.99.-). Catalysed by protoporphyrinogen IX oxidase: Acry_2472, Acry_1839.
10. Protoporphyrin => Heme. Protoporphyrin + Fe2+ <=> Heme + 2 H+ (R00310, EC 4.98.1.1). Catalysed by protoporphyrin/coproporphyrin ferrochelatase: Acry_2474.

[Reaction sequence 2 (genes listed for only part of it)]
1. L-Glutamyl-tRNA(Glu) => (S)-4-Amino-5-oxopentanoate. Reaction R04109. No gene is listed for this step.
2. (S)-4-Amino-5-oxopentanoate => 5-Aminolevulinate. Reaction R02272. No gene is listed for this step.
3. 5-Aminolevulinate => Porphobilinogen. Reaction R00036 (Acry_0181), as in step 4 of reaction sequence 1.
4. Porphobilinogen => Hydroxymethylbilane. Reaction R00084 (Acry_0128), as in step 5 of reaction sequence 1.
5. Hydroxymethylbilane => Uroporphyrinogen III. Reaction R03165 (Acry_0127), as in step 6 of reaction sequence 1.
6. Uroporphyrinogen III => Precorrin 2. 2 S-Adenosyl-L-methionine + Uroporphyrinogen III <=> 2 S-Adenosyl-L-homocysteine + Precorrin 2 (R03194, EC 2.1.1.107). Catalysed by uroporphyrin-III C-methyltransferase: Acry_3285, Acry_2802.
7. Precorrin 2 => Sirohydrochlorin. Precorrin 2 + NAD+ <=> Sirohydrochlorin + NADH + H+ (R03947, EC 1.3.1.76). Catalysed by precorrin-2 dehydrogenase: Acry_2803, Acry_3286.
8. Sirohydrochlorin => Siroheme. Reaction R02864. No gene is listed for this step.

[Further reactions]
* Hydrogenobyrinate a,c diamide => Cob(II)yrinate a,c diamide. Hydrogenobyrinate a,c diamide + Cobalt ion + ATP + H2O <=> Cob(II)yrinate a,c diamide + Orthophosphate + ADP + H+ (R05227, EC 6.6.1.2). Catalysed by cobaltochelatase CobS: Acry_1712; cobaltochelatase CobT: Acry_1711.
* Cob(II)yrinate a,c diamide => Adenosyl cobyrinate a,c diamide. 2 ATP + 2 Cob(II)yrinate a,c diamide + [Reduced NADPH---hemoprotein reductase] <=> 2 Triphosphate + 2 Adenosyl cobyrinate a,c diamide + [Oxidized NADPH---hemoprotein reductase] (R12184, EC 2.5.1.17). Catalysed by cob(I)alamin adenosyltransferase: Acry_1537.
* N1-(5-Phospho-alpha-D-ribosyl)-5,6-dimethylbenzimidazole => alpha-Ribazole. N1-(5-Phospho-alpha-D-ribosyl)-5,6-dimethylbenzimidazole + H2O <=> alpha-Ribazole + Orthophosphate (R04594, EC 3.1.3.73). Catalysed by alpha-ribazole phosphatase: Acry_0433.
* Coproporphyrin III => Fe-coproporphyrin III. Fe-coproporphyrin III + 2 H+ <=> Coproporphyrin III + Fe2+ (R11329, EC 4.99.1.9). Catalysed by protoporphyrin/coproporphyrin ferrochelatase: Acry_2474.
* Glycine => 5-Aminolevulinate. Succinyl-CoA + Glycine <=> 5-Aminolevulinate + CoA + CO2 (R00830, EC 2.3.1.37). Catalysed by 5-aminolevulinate synthase: Acry_0044.
* Cob(I)yrinate a,c diamide => Adenosyl cobyrinate a,c diamide. Cob(I)yrinate a,c diamide + ATP <=> Adenosyl cobyrinate a,c diamide + Triphosphate (R05220, EC 2.5.1.17). Catalysed by cob(I)alamin adenosyltransferase: Acry_1537.
* Uroporphyrinogen I => Coproporphyrinogen I. Uroporphyrinogen I <=> Coproporphyrinogen I + 4 CO2 (R04972, EC 4.1.1.37). Catalysed by uroporphyrinogen decarboxylase: Acry_2475.
* Divinylprotochlorophyllide => Protochlorophyllide. Divinylprotochlorophyllide + 2 H+ <=> Protochlorophyllide (R06271). Catalysed by divinyl protochlorophyllide a 8-vinyl-reductase: Acry_2280.
* 13(1)-Oxo-magnesium-protoporphyrin IX 13-monomethyl ester => Divinylprotochlorophyllide. 13(1)-Oxo-magnesium-protoporphyrin IX 13-monomethyl ester + S-Adenosyl-L-methionine <=> Divinylprotochlorophyllide + 5'-Deoxyadenosine + L-Methionine (R06270, EC 1.21.98.3). Catalysed by anaerobic magnesium-protoporphyrin IX monomethyl ester cyclase: Acry_2281.
* 13(1)-Hydroxy-magnesium-protoporphyrin IX 13-monomethyl ester => 13(1)-Oxo-magnesium-protoporphyrin IX 13-monomethyl ester. 13(1)-Hydroxy-magnesium-protoporphyrin IX 13-monomethyl ester + S-Adenosyl-L-methionine <=> 13(1)-Oxo-magnesium-protoporphyrin IX 13-monomethyl ester + 5'-Deoxyadenosine + L-Methionine (R06269, EC 1.21.98.3). Catalysed by anaerobic magnesium-protoporphyrin IX monomethyl ester cyclase: Acry_2281.
* Magnesium protoporphyrin monomethyl ester => 13(1)-Hydroxy-magnesium-protoporphyrin IX 13-monomethyl ester. Magnesium protoporphyrin monomethyl ester + S-Adenosyl-L-methionine + H2O <=> 13(1)-Hydroxy-magnesium-protoporphyrin IX 13-monomethyl ester + 5'-Deoxyadenosine + L-Methionine (R06268, EC 1.21.98.3). Catalysed by anaerobic magnesium-protoporphyrin IX monomethyl ester cyclase: Acry_2281.
* Fe2+ => Fe3+. Oxygen + 4 Fe2+ + 4 H+ <=> 4 Fe3+ + 2 H2O (R00078, EC 1.16.3.1). Catalysed by bacterioferritin: Acry_1402.
* Heme => Heme O. Heme + H2O + trans,trans-Farnesyl diphosphate <=> Heme O + Diphosphate (R07411, EC 2.5.1.141). Catalysed by heme o synthase: Acry_2165.
* Heme O => Heme A. Heme O + H2O + 2 Acceptor <=> Heme A + 2 Reduced acceptor (R07412, EC 1.17.99.9). Catalysed by heme a synthase: Acry_1225, Acry_1224.
* Cob(I)alamin => Cobamide coenzyme. ATP + Cob(I)alamin <=> Triphosphate + Cobamide coenzyme (R01492, EC 2.5.1.17). Catalysed by cob(I)alamin adenosyltransferase: Acry_1537.
* Cobinamide => Adenosyl cobinamide. ATP + Cobinamide <=> Triphosphate + Adenosyl cobinamide (R07268, EC 2.5.1.17). Catalysed by cob(I)alamin adenosyltransferase: Acry_1537.

This pathway is Porphyrin metabolism - Acidiphilium cryptum.
KEGG pathway acr00860
Class: Metabolism > Metabolism of cofactors and vitamins
